Threonine biosynthesis in Nakamurella multipartita DSM 44233

Genome GCF_000024365.1 (Actinomycetota); 3 of 3 orthologous groups present.

- ThrB, Homoserine kinase (COG0083; EC 2.7.1.39): NAMU_RS10435 (WP_015747367.1, 300 aa)
- SrkA, Homoserine kinase (COG2334; EC 2.7.1.39): NAMU_RS10640 (WP_015747410.1, 295 aa)
- ThrC, Threonine synthase (COG0498; EC 4.2.3.1): NAMU_RS07745 (WP_015746851.1, 429 aa), NAMU_RS10430 (WP_015747366.1, 370 aa)
